Organism: Homo sapiens
Evidence: text mining, prediction, high-throughput screens or automatic expansion of pathway diagrams; not curated as such by hand

Text-mined or predicted regulation:
AR (Androgen receptor) regulates transcription of [this gene product] [HTRIdb, ReMap, DoRothEA confidence D; PMID 20610535]
PRDM14 (PR domain zinc finger protein 14) regulates transcription of [this gene product] [PAZAR, DoRothEA confidence D; PMID 20953172]
Transcription factors without a cited paper, each regulates transcription of [this gene product]: ARNT, CREM, CTCFL, FOXK2, FOXP1, GATA1, GTF2B, HIF1A, HOXA9, PKNOX1, SETDB1, SOX2, TAL1, ZNF197 [ReMap, DoRothEA confidence D]; CEBPA, E2F1, E2F4, ESR1, FOS, GATA3, HNF4A, RUNX1, STAT1, TFAP2C [PAZAR, DoRothEA confidence D]; CTCF [ARACNe-GTEx, PAZAR, ReMap, DoRothEA confidence B]; EGR1 [ENCODE-proximal, JASPAR, PAZAR, ReMap, DoRothEA confidence B]; FOXA1, GATA2 [PAZAR, ReMap, DoRothEA confidence B]; GABPA [ARACNe-GTEx, ReMap, DoRothEA confidence C]

Target: EXOC6
Identifier: Q8TAG9
Protein name: Exocyst complex component 6